L-homoserine biosynthesis

Organism: Trifolium pratense
Source: RedcloverCyc enzyme list, placed on PMN pathways by enzyme name (computationally predicted pathway/genome database)

Reactions in order:
1. L-aspartate + ATP => L-aspartyl-4-phosphate + ADP (EC 2.7.2.4; ASPARTATEKIN-RXN)
   enzyme: aspartate kinase, encoded by TP57577_TGAC_V2_GENE36674, TP57577_TGAC_V2_GENE30756, TP57577_TGAC_V2_GENE17455, TP57577_TGAC_V2_GENE11916, TP57577_TGAC_V2_GENE17482
2. L-aspartyl-4-phosphate + NADPH + H+ <=> L-aspartate 4-semialdehyde + phosphate + NADP+ (EC 1.2.1.11; ASPARTATE-SEMIALDEHYDE-DEHYDROGENASE-RXN)
   enzyme: aspartate-semialdehyde dehydrogenase, encoded by TP57577_TGAC_V2_GENE19271
3. L-aspartate 4-semialdehyde + NAD(P)H + H+ => L-homoserine + NAD(P)+ (EC 1.1.1.3; HOMOSERDEHYDROG-RXN)
   enzyme: homoserine dehydrogenase, encoded by TP57577_TGAC_V2_GENE19398, TP57577_TGAC_V2_GENE16962, TP57577_TGAC_V2_GENE30756, TP57577_TGAC_V2_GENE20896, TP57577_TGAC_V2_GENE11916

Genes (9): TP57577_TGAC_V2_GENE36674, TP57577_TGAC_V2_GENE30756, TP57577_TGAC_V2_GENE17455, TP57577_TGAC_V2_GENE11916, TP57577_TGAC_V2_GENE17482, TP57577_TGAC_V2_GENE19271, TP57577_TGAC_V2_GENE19398, TP57577_TGAC_V2_GENE16962, TP57577_TGAC_V2_GENE20896

Identifier: HOMOSERSYN-PWY
Pathway class: Other Amino Acid Biosynthesis
Part of: superpathway of L-threonine biosynthesis; superpathway of L-isoleucine biosynthesis I; superpathway of L-lysine, L-threonine and L-methionine biosynthesis II
Linked pathways: L-homoserine -> L-methionine biosynthesis I -> L-threonine biosynthesis; L-homoserine -> L-threonine biosynthesis -> L-methionine biosynthesis I; L-aspartate -> L-aspartate biosynthesis
Evidence in the reference record: experimental

Summary (from the reference record of this pathway):
General Background: The amino-acid L-aspartate is central to the synthesis of several other amino-acids (see superpathway of lysine, threonine and methionine biosynthesis II), amongst those are L-threonine and L-methionine. Both of these compounds are synthesized from L-homoserine via O-phospho-L-homoserine. The pathway presented here shows the conversion of L-aspartate into O-phospho-L-homoserine. Although this pathway is composed of three catalytic steps, in bacteria and plant, the first (EC 2.7.2.4) and third (EC 1.1.1.3) of these steps are catalyzed by a multifunctional enzyme [PMID 16216875].
